A KEGG organism pathway
Organism: Neisseria lisongii (Prokaryotes > Bacteria > Betaproteobacteria > Neisseria)
The steps and any description are KEGG's general ones. This genome's genes are matched to them by orthology.

## Reaction sequence 1
1. L-Glutamine => Carbamoyl phosphate. 2 ATP + L-Glutamine + HCO3- + H2O <=> 2 ADP + Orthophosphate + L-Glutamate + Carbamoyl phosphate (R00575, EC 6.3.5.5). Catalysed by carbamoyl-phosphate synthase large subunit: carB (PJU73_09430); carbamoyl-phosphate synthase small subunit: carA (PJU73_09440).
2. Carbamoyl phosphate => N-Carbamoyl-L-aspartate. Carbamoyl phosphate + L-Aspartate <=> Orthophosphate + N-Carbamoyl-L-aspartate (R01397, EC 2.1.3.2). Catalysed by aspartate carbamoyltransferase catalytic subunit: pyrB (PJU73_08535); aspartate carbamoyltransferase regulatory subunit: pyrI (PJU73_08540).
3. N-Carbamoyl-L-aspartate <=> (S)-Dihydroorotate. (S)-Dihydroorotate + H2O <=> N-Carbamoyl-L-aspartate (R01993, EC 3.5.2.3). Catalysed by dihydroorotase: pyrC (PJU73_05785).
4. (S)-Dihydroorotate <=> Orotate. (S)-Dihydroorotate + Quinone <=> Orotate + Hydroquinone (R01868, EC 1.3.5.2). Catalysed by dihydroorotate dehydrogenase: PJU73_09280.
5. Orotate + 5-Phospho-alpha-D-ribose 1-diphosphate <=> Orotidine 5'-phosphate. Orotidine 5'-phosphate + Diphosphate <=> Orotate + 5-Phospho-alpha-D-ribose 1-diphosphate (R01870, EC 2.4.2.10). Catalysed by orotate phosphoribosyltransferase: pyrE (PJU73_07330).
6. Orotidine 5'-phosphate => UMP. Orotidine 5'-phosphate <=> UMP + CO2 (R00965, EC 4.1.1.23). Catalysed by orotidine-5'-phosphate decarboxylase: pyrF (PJU73_02055).

## Reaction sequence 2
1. UDP => dUDP. dUDP + Thioredoxin disulfide + H2O <=> Thioredoxin + UDP (R02018, EC 1.17.4.1). Catalysed by ribonucleoside-diphosphate reductase alpha chain: nrdA (PJU73_02860); ribonucleoside-diphosphate reductase beta chain: nrdB (PJU73_02855).
2. dUDP <=> dUTP. ATP + dUDP <=> ADP + dUTP (R02331, EC 2.7.4.6). Catalysed by nucleoside-diphosphate kinase: ndk (PJU73_04600).
3. dUTP => dUMP. dUTP + H2O <=> dUMP + Diphosphate (R02100, EC 3.6.1.23). Catalysed by dUTP diphosphatase: dut (PJU73_03525).
4. dUMP => dTMP. dUMP + 5,10-Methylenetetrahydrofolate <=> Dihydrofolate + dTMP (R02101, EC 2.1.1.45). Catalysed by thymidylate synthase: PJU73_00645.
5. dTMP => dTDP. ATP + dTMP <=> ADP + dTDP (R02094, EC 2.7.4.9). Catalysed by dTMP kinase: tmk (PJU73_02110).
6. dTDP <=> dTTP. ATP + dTDP <=> ADP + dTTP (R02093, EC 2.7.4.6). Catalysed by nucleoside-diphosphate kinase: ndk.

## Reaction sequence 3
1. UMP <=> UDP. ATP + UMP <=> ADP + UDP (R00158, EC 2.7.4.22). Catalysed by uridylate kinase: pyrH (PJU73_07670).
2. UDP <=> UTP. ATP + UDP <=> ADP + UTP (R00156, EC 2.7.4.6). Catalysed by nucleoside-diphosphate kinase: ndk.
3. UTP => CTP. ATP + UTP + Ammonia <=> ADP + Orthophosphate + CTP (R00571, EC 6.3.4.2). Catalysed by CTP synthase: PJU73_01830. Alternatively: ATP + UTP + L-Glutamine + H2O <=> ADP + Orthophosphate + CTP + L-Glutamate (R00573, EC 6.3.4.2). Catalysed by CTP synthase: PJU73_01830.
4. CTP <=> CDP. ATP + CDP <=> ADP + CTP (R00570, EC 2.7.4.6). Catalysed by nucleoside-diphosphate kinase: ndk.

## Reaction sequence 4
1. ADP => dADP. dADP + Thioredoxin disulfide + H2O <=> Thioredoxin + ADP (R02017, EC 1.17.4.1). Catalysed by ribonucleoside-diphosphate reductase alpha chain: nrdA; ribonucleoside-diphosphate reductase beta chain: nrdB.
2. dADP => dATP. ATP + dADP <=> ADP + dATP (R01137, EC 2.7.4.6). Catalysed by nucleoside-diphosphate kinase: ndk.
3. New starting compound: GDP => dGDP. dGDP + Thioredoxin disulfide + H2O <=> GDP + Thioredoxin (R02019, EC 1.17.4.1). Catalysed by ribonucleoside-diphosphate reductase alpha chain: nrdA; ribonucleoside-diphosphate reductase beta chain: nrdB.
4. dGDP => dGTP. ATP + dGDP <=> ADP + dGTP (R01857, EC 2.7.4.6). Catalysed by nucleoside-diphosphate kinase: ndk.
5. New starting compound: CDP => dCDP. dCDP + Thioredoxin disulfide + H2O <=> Thioredoxin + CDP (R02024, EC 1.17.4.1). Catalysed by ribonucleoside-diphosphate reductase alpha chain: nrdA; ribonucleoside-diphosphate reductase beta chain: nrdB.
6. dCDP <=> dCTP. ATP + dCDP <=> ADP + dCTP (R02326, EC 2.7.4.6). Catalysed by nucleoside-diphosphate kinase: ndk.
7. New starting compound: UDP => dUDP. Reaction R02018 (nrdA, nrdB), as in step 1 of reaction sequence 2.
8. dUDP <=> dUTP. Reaction R02331 (ndk), as in step 2 of reaction sequence 2.

## Further reactions
- 3-Oxopropanoate => 3-Hydroxypropanoate. 3-Hydroxypropanoate + NADP+ <=> 3-Oxopropanoate + NADPH + H+ (R09289, EC 1.1.1.-). Catalysed by 3-hydroxy acid dehydrogenase / malonic semialdehyde reductase: PJU73_02325.
- Uracil => UMP. UMP + Diphosphate <=> Uracil + 5-Phospho-alpha-D-ribose 1-diphosphate (R00966, EC 2.4.2.9). Catalysed by uracil phosphoribosyltransferase: upp (PJU73_02495).
- UMP => Uridine. UMP + H2O <=> Uridine + Orthophosphate (R00963, EC 3.1.3.5). Catalysed by 5'/3'-nucleotidase: surE (PJU73_02875).
- dUMP => dUDP. ATP + dUMP <=> ADP + dUDP (R02098, EC 2.7.4.9). Catalysed by dTMP kinase: tmk.
- dUMP => Deoxyuridine. dUMP + H2O <=> Deoxyuridine + Orthophosphate (R02102, EC 3.1.3.5). Catalysed by 5'/3'-nucleotidase: surE.
- dTMP => Thymidine. dTMP + H2O <=> Thymidine + Orthophosphate (R01569, EC 3.1.3.5). Catalysed by 5'/3'-nucleotidase: surE.
- dTTP => dTMP. dTTP + H2O <=> dTMP + Diphosphate (R11323, EC 3.6.1.-). Catalysed by nucleoside triphosphate pyrophosphatase: PJU73_05400.
- UTP => UMP. UTP + H2O <=> UMP + Diphosphate (R00662, EC 3.6.1.-). Catalysed by nucleoside triphosphate pyrophosphatase: PJU73_05400.
- CTP => CMP. CTP + H2O <=> CMP + Diphosphate (R00515, EC 3.6.1.-). Catalysed by nucleoside triphosphate pyrophosphatase: PJU73_05400.
- CMP => Cytidine. CMP + H2O <=> Cytidine + Orthophosphate (R00511, EC 3.1.3.5). Catalysed by 5'/3'-nucleotidase: surE.
- CMP <=> CDP. ATP + CMP <=> ADP + CDP (R00512, EC 2.7.4.25). Catalysed by CMP/dCMP kinase: cmk (PJU73_03925).
- dCMP => Deoxycytidine. dCMP + H2O <=> Deoxycytidine + Orthophosphate (R01664, EC 3.1.3.5). Catalysed by 5'/3'-nucleotidase: surE.
- dCMP <=> dCDP. ATP + dCMP <=> ADP + dCDP (R01665, EC 2.7.4.25). Catalysed by CMP/dCMP kinase: cmk.
- 2'-Deoxy-5-hydroxymethylcytidine-5'-diphosphate => 2'-Deoxy-5-hydroxymethylcytidine-5'-triphosphate. 2'-Deoxy-5-hydroxymethylcytidine-5'-diphosphate + ATP <=> 2'-Deoxy-5-hydroxymethylcytidine-5'-triphosphate + ADP (R00139, EC 2.7.4.6). Catalysed by nucleoside-diphosphate kinase: ndk.
- dCTP => dUTP. dCTP + H2O <=> dUTP + Ammonia (R02325, EC 3.5.4.13). Catalysed by dCTP deaminase: dcd (PJU73_02840).
- 3'-UMP => Uridine. 3'-UMP + H2O <=> Uridine + Orthophosphate (R01877, EC 3.1.3.6). Catalysed by 5'/3'-nucleotidase: surE.
- 3'-CMP => Cytidine. 3'-CMP + H2O <=> Cytidine + Orthophosphate (R02370, EC 3.1.3.6). Catalysed by 5'/3'-nucleotidase: surE.

Name of this pathway: Pyrimidine metabolism - Neisseria lisongii
KEGG pathway nls00240
Class: Metabolism > Nucleotide metabolism

## Modules complete in this genome
- De novo pyrimidine biosynthesis, glutamine (+ PRPP) => UMP (M00051)
- Pyrimidine ribonucleotide biosynthesis, UMP => UDP/UTP,CDP/CTP (M00052)
- Deoxyribonucleotide biosynthesis, ADP/GDP/CDP/UDP => dATP/dGTP/dCTP/dUTP (M00053)
- Pyrimidine deoxyribonucleotide biosynthesis, UDP => dTTP (M00938)
